External stimuli response > light > UV-A/blue light > cryptochrome-mediated photoperception > bHLH-XII-class regulatory cryptochrome-binding protein
Spirodela polyrhiza, MapMan bin assignment (MapMan store resource 545)

Identifier: 26.1.2.1.3
Parent bin: External stimuli response > light > UV-A/blue light > cryptochrome-mediated photoperception

Genes assigned to this bin (11):
spipo0g0138300, spipo0g0177000, spipo10g0023000, spipo12g0015100, spipo18g0034900, spipo19g0034700, spipo25g0005800, spipo25g0017500, spipo28g0003900, spipo3g0094800, spipo7g0049300
